Benzoate degradation - Pseudorhizobium banfieldiae
KEGG pathway rht00362
Organism: Pseudorhizobium banfieldiae (Prokaryotes > Bacteria > Alphaproteobacteria > Pseudorhizobium)
Genes are placed on KEGG's reference pathway by orthology. The organism may not use every step.
Class: Metabolism > Xenobiotics biodegradation and metabolism

Reactions:
- 2-Hydroxycyclohexane-1-carbonyl-CoA => 2-Oxocyclohexane-1-carbonyl-CoA. 2-Hydroxycyclohexane-1-carbonyl-CoA + NAD+ <=> 2-Oxocyclohexane-1-carbonyl-CoA + NADH + H+ (R05582, EC 1.1.1.-). Catalysed by 2-hydroxycyclohexanecarboxyl-CoA dehydrogenase: fabG (NT26_2241).
- 2-Oxo-2,3-dihydrofuran-5-acetate => 3-Oxoadipate. 2-Oxo-2,3-dihydrofuran-5-acetate + H2O <=> 3-Oxoadipate (R02991, EC 3.1.1.24). Catalysed by 3-oxoadipate enol-lactonase: pcaD (NT26_3749).
- Cyclohexane-1-carboxylate => trans-4-Hydroxycyclohexanecarboxylate. Cyclohexane-1-carboxylate + 2 Reduced ferredoxin + Oxygen + 2 H+ <=> trans-4-Hydroxycyclohexanecarboxylate + 2 Oxidized ferredoxin + H2O (R13327, EC 1.14.15.40). Catalysed by 3-phenylpropionate/trans-cinnamate dioxygenase ferredoxin reductase component: thcD (NT26_0971); ferredoxin, 2Fe-2S: fdxB (NT26_1928).
- Catechol => 2-Hydroxymuconate semialdehyde. Catechol + Oxygen <=> 2-Hydroxymuconate semialdehyde (R00816, EC 1.13.11.2). Catalysed by catechol 2,3-dioxygenase: NT26_0822.
- 2-Hydroxymuconate <=> gamma-Oxalocrotonate (R03966, EC 5.3.2.6). Catalysed by 4-oxalocrotonate tautomerase: NT26_2790.
- 3-Oxoadipate => 3-Oxoadipyl-CoA. Succinyl-CoA + 3-Oxoadipate <=> Succinate + 3-Oxoadipyl-CoA (R02990, EC 2.8.3.6). Catalysed by 3-oxoadipate CoA-transferase, alpha subunit: scoA (NT26_3742); 3-oxoadipate CoA-transferase, beta subunit: scoB (NT26_3741).
- 3-Oxoadipyl-CoA => Succinyl-CoA + Acetyl-CoA. Succinyl-CoA + Acetyl-CoA <=> CoA + 3-Oxoadipyl-CoA (R00829, EC 2.3.1.174). Catalysed by 3-oxoadipyl-CoA thiolase: paaE (NT26_2076), pcaF (NT26_3740).
- 3,4-Dihydroxybenzoate => 3-Carboxy-cis,cis-muconate. 3,4-Dihydroxybenzoate + Oxygen <=> 3-Carboxy-cis,cis-muconate (R01631, EC 1.13.11.3). Catalysed by protocatechuate 3,4-dioxygenase, alpha subunit: pcaG (NT26_3746); protocatechuate 3,4-dioxygenase, beta subunit: pcaH (NT26_3747).
- 3-Carboxy-cis,cis-muconate => 2-Carboxy-2,5-dihydro-5-oxofuran-2-acetate. 2-Carboxy-2,5-dihydro-5-oxofuran-2-acetate <=> 3-Carboxy-cis,cis-muconate (R03307, EC 5.5.1.2). Catalysed by 3-carboxy-cis,cis-muconate cycloisomerase: pcaB (NT26_3745).
- 2-Carboxy-2,5-dihydro-5-oxofuran-2-acetate <=> 2-Oxo-2,3-dihydrofuran-5-acetate. 2-Carboxy-2,5-dihydro-5-oxofuran-2-acetate <=> 2-Oxo-2,3-dihydrofuran-5-acetate + CO2 (R03470, EC 4.1.1.44). Catalysed by 4-carboxymuconolactone decarboxylase: NT26_0175, conserved hypothetical protein (NT26_0602), pcaC (NT26_3748).
- Parapyruvate => Pyruvate. Parapyruvate <=> 2 Pyruvate (R00008, EC 4.1.3.17). Catalysed by 4-hydroxy-4-methyl-2-oxoglutarate aldolase: ligK (NT26_3186).
- 4-Hydroxybenzoate <=> 3,4-Dihydroxybenzoate. 4-Hydroxybenzoate + Oxygen + NADPH + H+ <=> 3,4-Dihydroxybenzoate + NADP+ + H2O (R01298, EC 1.14.13.2). Catalysed by p-hydroxybenzoate 3-monooxygenase: phbH (NT26_3757).
- 3-Hydroxypimeloyl-CoA => 3-Oxopimeloyl-CoA. 3-Hydroxypimeloyl-CoA + NAD+ <=> 3-Oxopimeloyl-CoA + NADH + H+ (R05305, EC 1.1.1.35). Catalysed by 3-hydroxyacyl-CoA dehydrogenase / enoyl-CoA hydratase / 3-hydroxybutyryl-CoA epimerase: NT26_0121; 3-hydroxyacyl-CoA dehydrogenase: NT26_0169, ehhadh (NT26_2058), ehhadh (NT26_3988).
- Glutaryl-CoA => Crotonoyl-CoA. Glutaryl-CoA + Electron-transferring flavoprotein <=> Crotonoyl-CoA + Reduced electron-transferring flavoprotein + CO2 (R02488, EC 1.3.8.6). Catalysed by glutaryl-CoA dehydrogenase: gcdH (NT26_2878).
- Crotonoyl-CoA => (S)-3-Hydroxybutanoyl-CoA. (S)-3-Hydroxybutanoyl-CoA <=> Crotonoyl-CoA + H2O (R03026, EC 4.2.1.17). Catalysed by enoyl-CoA hydratase: fadB (NT26_4301); 3-hydroxyacyl-CoA dehydrogenase / enoyl-CoA hydratase / 3-hydroxybutyryl-CoA epimerase: NT26_0121.
- (S)-3-Hydroxybutanoyl-CoA => Acetoacetyl-CoA. (S)-3-Hydroxybutanoyl-CoA + NADP+ <=> Acetoacetyl-CoA + NADPH + H+ (R01976, EC 1.1.1.157). Catalysed by 3-hydroxybutyryl-CoA dehydrogenase: hbdA (NT26_3415).
- Acetoacetyl-CoA => Acetyl-CoA. 2 Acetyl-CoA <=> CoA + Acetoacetyl-CoA (R00238, EC 2.3.1.9). Catalysed by acetyl-CoA C-acetyltransferase: NT26_0120, phbA (NT26_3604), NT26_3632.
- 2-Pyrone-4,6-dicarboxylate => (1E)-4-Oxobut-1-ene-1,2,4-tricarboxylate. 2-Pyrone-4,6-dicarboxylate + H2O <=> (1E)-4-Oxobut-1-ene-1,2,4-tricarboxylate (R04277, EC 3.1.1.57). Catalysed by 2-pyrone-4,6-dicarboxylate lactonase: NT26_0603, NT26_1310.
- (1E)-4-Oxobut-1-ene-1,2,4-tricarboxylate => 4-Carboxy-4-hydroxy-2-oxoadipate. 4-Carboxy-4-hydroxy-2-oxoadipate <=> (1E)-4-Oxobut-1-ene-1,2,4-tricarboxylate + H2O (R04478, EC 4.2.1.83). Catalysed by 4-oxalomesaconate hydratase: NT26_3184.
- 4-Carboxy-4-hydroxy-2-oxoadipate <=> Oxaloacetate + Pyruvate (R00350, EC 4.1.3.17). Catalysed by 4-hydroxy-4-methyl-2-oxoglutarate aldolase: ligK.
- (1E)-4-Oxobut-1-ene-1,2,4-tricarboxylate <=> (1E,3E)-4-Hydroxybuta-1,3-diene-1,2,4-tricarboxylate (R07839, EC 5.3.2.8). Catalysed by 4-oxalomesaconate tautomerase: NT26_0688, NT26_3187.
- 3-Sulfocatechol => 2-Hydroxymuconate. 3-Sulfocatechol + Oxygen + H2O <=> 2-Hydroxymuconate + Sulfite (R07795, EC 1.13.11.2). Catalysed by catechol 2,3-dioxygenase: NT26_0822.
